Organism: Pseudomonas guineae. Proteins placed by automatic annotation (unreviewed entries).

Sub-pathway: sulfite from sulfate
Step 1 of 3: sulfate adenylyltransferase (EC 2.7.7.4). Genes: cysD (SAMN05216206_3081, A0A1I3LW31)
  sulfate + ATP + H(+) = adenosine 5'-phosphosulfate + diphosphate [RHEA:18133]
Step 1 of 3: sulfate adenylyltransferase (EC 2.7.7.4); adenylyl-sulfate kinase (EC 2.7.1.25). Genes: cysC (SAMN05216206_3082, A0A1I3LW71)
  sulfate + ATP + H(+) = adenosine 5'-phosphosulfate + diphosphate [RHEA:18133]
  adenosine 5'-phosphosulfate + ATP = 3'-phosphoadenylyl sulfate + ADP + H(+) [RHEA:24152]

Pathway: hydrogen sulfide biosynthesis (sulfur metabolism) in Pseudomonas guineae.
